RNA biosynthesis > RNA polymerase II-dependent transcription > MEDIATOR transcription co-activator complex > middle module > MED10 component
Galdieria sulphuraria, MapMan bin assignment (Mercator4 X4, Ensembl Plants 39)

Identifier: 15.3.6.2.4
Parent bin: RNA biosynthesis > RNA polymerase II-dependent transcription > MEDIATOR transcription co-activator complex > middle module

Genes assigned to this bin (1):
- Gasu_41140 (putative glutathione S-transferase)
